# Pantothenate and CoA biosynthesis - Apis cerana (Asiatic honeybee)
KEGG pathway acer00770
Organism: Apis cerana (Asiatic honeybee) (Eukaryotes > Animals > Insects > Hymenoptera)
The steps and any description are KEGG's general ones. This genome's genes are matched to them by orthology.
Class: Metabolism > Metabolism of cofactors and vitamins

[Coenzyme A biosynthesis, pantothenate => CoA (module M00120, complete in this genome)]
(1) Pantothenate => D-4'-Phosphopantothenate. ATP + Pantothenate <=> ADP + D-4'-Phosphopantothenate (R03018, EC 2.7.1.33). Catalysed by type II pantothenate kinase: fbl (107996342).
(2) D-4'-Phosphopantothenate => (R)-4'-Phosphopantothenoyl-L-cysteine. ATP + D-4'-Phosphopantothenate + L-Cysteine <=> AMP + Diphosphate + (R)-4'-Phosphopantothenoyl-L-cysteine (R04230, EC 6.3.2.51). Catalysed by phosphopantothenate---cysteine ligase (ATP): Ppcs (108001779).
(3) (R)-4'-Phosphopantothenoyl-L-cysteine => Pantetheine 4'-phosphate. (R)-4'-Phosphopantothenoyl-L-cysteine <=> Pantetheine 4'-phosphate + CO2 (R03269, EC 4.1.1.36). Catalysed by phosphopantothenoylcysteine decarboxylase: Ppcdc (107994799).
(4) Pantetheine 4'-phosphate <=> Dephospho-CoA. ATP + Pantetheine 4'-phosphate <=> Diphosphate + Dephospho-CoA (R03035, EC 2.7.7.3). Catalysed by phosphopantetheine adenylyltransferase / dephospho-CoA kinase: Ppat-Dpck (108003157).
(5) Dephospho-CoA => CoA. ATP + Dephospho-CoA <=> ADP + CoA (R00130, EC 2.7.1.24). Catalysed by phosphopantetheine adenylyltransferase / dephospho-CoA kinase: Ppat-Dpck.

[Pyrimidine degradation, uracil => beta-alanine, thymine => 3-aminoisobutanoate (module M00046, complete in this genome)]
(1) Uracil <=> 5,6-Dihydrouracil. 5,6-Dihydrouracil + NADP+ <=> Uracil + NADPH + H+ (R00978, EC 1.3.1.2). Catalysed by dihydropyrimidine dehydrogenase (NADP+): su(r) (107999506).
(2) 5,6-Dihydrouracil => 3-Ureidopropionate. 5,6-Dihydrouracil + H2O <=> 3-Ureidopropionate (R02269, EC 3.5.2.2). Catalysed by dihydropyrimidinase: CRMP (107996779).
(3) 3-Ureidopropionate => beta-Alanine. 3-Ureidopropionate + H2O <=> beta-Alanine + CO2 + Ammonia (R00905, EC 3.5.1.6). Catalysed by beta-ureidopropionase: pyd3 (108003748).
(4) New starting compound: Thymine => (R)-5,6-Dihydrothymine. (R)-5,6-Dihydrothymine + NADP+ <=> Thymine + NADPH + H+ (R01415, EC 1.3.1.2). Catalysed by dihydropyrimidine dehydrogenase (NADP+): su(r).
(5) (R)-5,6-Dihydrothymine => (R)-3-Ureidoisobutyrate. (R)-5,6-Dihydrothymine + H2O <=> (R)-3-Ureidoisobutyrate (R03055, EC 3.5.2.2). Catalysed by dihydropyrimidinase: CRMP.
(6) (R)-3-Ureidoisobutyrate => (R)-3-Amino-2-methylpropanoate. (R)-3-Ureidoisobutyrate + H2O <=> (R)-3-Amino-2-methylpropanoate + CO2 + Ammonia (R04666, EC 3.5.1.6). Catalysed by beta-ureidopropionase: pyd3.

[Further reactions]
* L-Valine <=> 3-Methyl-2-oxobutanoic acid. L-Valine + 2-Oxoglutarate <=> 3-Methyl-2-oxobutanoic acid + L-Glutamate (R01214, EC 2.6.1.42). Catalysed by branched-chain amino acid aminotransferase: Bcat (108003269).
* L-Aspartate => beta-Alanine. L-Aspartate <=> beta-Alanine + CO2 (R00489, EC 4.1.1.11). Catalysed by sulfinoalanine decarboxylase / aspartate 1-decarboxylase: 108003417, 108001406, 108000594.
* 3-Aminopropanal => beta-Alanine. 3-Aminopropanal + NAD+ + H2O <=> beta-Alanine + NADH + H+ (R00904, EC 1.2.1.3). Catalysed by aldehyde dehydrogenase (NAD+): Aldh (107998471), 108000434.
* CoA + Apo-[acyl-carrier protein] => Acyl-carrier protein + Adenosine 3',5'-bisphosphate. CoA + Apo-[acyl-carrier protein] <=> Adenosine 3',5'-bisphosphate + Acyl-carrier protein (R01625, EC 2.7.8.-). Catalysed by 4'-phosphopantetheinyl transferase: 114577317.
* Pantetheine => Pantetheine 4'-phosphate. ATP + Pantetheine <=> ADP + Pantetheine 4'-phosphate (R02971, EC 2.7.1.33). Catalysed by type II pantothenate kinase: fbl.
* N-((R)-Pantothenoyl)-L-cysteine => (R)-4'-Phosphopantothenoyl-L-cysteine. ATP + N-((R)-Pantothenoyl)-L-cysteine <=> ADP + (R)-4'-Phosphopantothenoyl-L-cysteine (R04391, EC 2.7.1.33). Catalysed by type II pantothenate kinase: fbl.

[Modules complete in this genome]
* Pyrimidine degradation, uracil => beta-alanine, thymine => 3-aminoisobutanoate (M00046)
* Coenzyme A biosynthesis, pantothenate => CoA (M00120)
